Citrate cycle (TCA cycle) - Streptomyces cynarae
KEGG pathway scyn00020
Organism: Streptomyces cynarae (Prokaryotes > Bacteria > Actinomycetota > Streptomyces)
Derived from the reference map by orthology, which does not show that the pathway is active here.
Class: Metabolism > Carbohydrate metabolism

[Citrate cycle (TCA cycle, Krebs cycle) (module M00009, complete in this genome)]
1) Acetyl-CoA + Oxaloacetate <=> Citrate. Citrate + CoA <=> Acetyl-CoA + H2O + Oxaloacetate (R00351, EC 2.3.3.1). Catalysed by citrate synthase: N8I84_15070, N8I84_18560.
2) Citrate <=> Isocitrate. Citrate <=> cis-Aconitate + H2O (R01325, EC 4.2.1.3). Catalysed by aconitate hydratase A / 2-methylisocitrate dehydratase: acnA (N8I84_30195). Then: Isocitrate <=> cis-Aconitate + H2O (R01900, EC 4.2.1.3). Catalysed by aconitate hydratase A / 2-methylisocitrate dehydratase: acnA. Alternatively: Citrate <=> Isocitrate (R01324, EC 4.2.1.3). Catalysed by aconitate hydratase A / 2-methylisocitrate dehydratase: acnA.
3) Isocitrate => 2-Oxoglutarate. Isocitrate + NADP+ <=> Oxalosuccinate + NADPH + H+ (R01899, EC 1.1.1.42). Catalysed by isocitrate dehydrogenase: N8I84_06305. Then: Oxalosuccinate <=> 2-Oxoglutarate + CO2 (R00268, EC 1.1.1.42). Catalysed by isocitrate dehydrogenase: N8I84_06305. Alternatively: Isocitrate + NADP+ <=> 2-Oxoglutarate + CO2 + NADPH + H+ (R00267, EC 1.1.1.42). Catalysed by isocitrate dehydrogenase: N8I84_06305.
4) 2-Oxoglutarate + Enzyme N6-(lipoyl)lysine => [Dihydrolipoyllysine-residue succinyltransferase] S-succinyldihydrolipoyllysine. 2-Oxoglutarate + Thiamin diphosphate <=> 3-Carboxy-1-hydroxypropyl-ThPP + CO2 (R00621, EC 1.2.4.2). Catalysed by multifunctional 2-oxoglutarate metabolism enzyme: N8I84_26620, N8I84_39270. Then: 3-Carboxy-1-hydroxypropyl-ThPP + Enzyme N6-(lipoyl)lysine <=> [Dihydrolipoyllysine-residue succinyltransferase] S-succinyldihydrolipoyllysine + Thiamin diphosphate (R03316, EC 1.2.4.2). Catalysed by multifunctional 2-oxoglutarate metabolism enzyme: N8I84_26620, N8I84_39270. Alternatively: 2-Oxoglutarate + Enzyme N6-(lipoyl)lysine <=> [Dihydrolipoyllysine-residue succinyltransferase] S-succinyldihydrolipoyllysine + CO2 (R01700, EC 1.2.4.2). Catalysed by multifunctional 2-oxoglutarate metabolism enzyme: N8I84_26620, N8I84_39270.
5) [Dihydrolipoyllysine-residue succinyltransferase] S-succinyldihydrolipoyllysine <=> Succinyl-CoA + Enzyme N6-(dihydrolipoyl)lysine. Succinyl-CoA + Enzyme N6-(dihydrolipoyl)lysine <=> CoA + [Dihydrolipoyllysine-residue succinyltransferase] S-succinyldihydrolipoyllysine (R02570, EC 2.3.1.61). Catalysed by multifunctional 2-oxoglutarate metabolism enzyme: N8I84_26620, N8I84_39270.
6) Enzyme N6-(dihydrolipoyl)lysine <=> Enzyme N6-(lipoyl)lysine. Enzyme N6-(dihydrolipoyl)lysine + NAD+ <=> Enzyme N6-(lipoyl)lysine + NADH + H+ (R07618, EC 1.8.1.4). Catalysed by dihydrolipoyl dehydrogenase: lpdA (N8I84_12095), lpdA (N8I84_34495).
* Alternative to steps 4-5: 2-Oxoglutarate <=> Succinyl-CoA. 2 Reduced ferredoxin + Succinyl-CoA + CO2 + 2 H+ <=> 2 Oxidized ferredoxin + 2-Oxoglutarate + CoA (R01197, EC 1.2.7.11, 1.2.7.3). Catalysed by 2-oxoglutarate/2-oxoacid ferredoxin oxidoreductase subunit alpha: N8I84_23565; 2-oxoglutarate/2-oxoacid ferredoxin oxidoreductase subunit beta: N8I84_23560.
7) Succinyl-CoA <=> Succinate. ATP + Succinate + CoA <=> ADP + Orthophosphate + Succinyl-CoA (R00405, EC 6.2.1.5). Catalysed by succinyl-CoA synthetase alpha subunit: sucD (N8I84_24480), sucD (N8I84_32840); succinyl-CoA synthetase beta subunit: sucC (N8I84_24475), sucC (N8I84_32835).
8) Succinate <=> Fumarate. Quinone + Succinate <=> Hydroquinone + Fumarate (R02164, EC 1.3.5.1). Catalysed by succinate dehydrogenase flavoprotein subunit: N8I84_05590, sdhA (N8I84_24675), N8I84_25720; succinate dehydrogenase iron-sulfur subunit: N8I84_05585, N8I84_24670, N8I84_25715; succinate dehydrogenase cytochrome b subunit: N8I84_05595, sdhC (N8I84_24685); succinate dehydrogenase membrane anchor subunit: N8I84_24680.
9) Fumarate <=> (S)-Malate. (S)-Malate <=> Fumarate + H2O (R01082, EC 4.2.1.2). Catalysed by fumarate hydratase, class I: N8I84_25550; fumarate hydratase, class II: N8I84_25545.
10) (S)-Malate <=> Oxaloacetate. (S)-Malate + NAD+ <=> Oxaloacetate + NADH + H+ (R00342, EC 1.1.1.37). Catalysed by malate dehydrogenase: N8I84_24535.

[Further reactions]
* Pyruvate <=> Acetyl-CoA. 2 Reduced ferredoxin + Acetyl-CoA + CO2 + 2 H+ <=> 2 Oxidized ferredoxin + Pyruvate + CoA (R01196, EC 1.2.7.11). Catalysed by 2-oxoglutarate/2-oxoacid ferredoxin oxidoreductase subunit alpha: N8I84_23565; 2-oxoglutarate/2-oxoacid ferredoxin oxidoreductase subunit beta: N8I84_23560.
* Pyruvate + Thiamin diphosphate => 2-(alpha-Hydroxyethyl)thiamine diphosphate. Pyruvate + Thiamin diphosphate <=> 2-(alpha-Hydroxyethyl)thiamine diphosphate + CO2 (R00014, EC 1.2.4.1). Catalysed by pyruvate dehydrogenase E1 component: aceE (N8I84_12110), aceE (N8I84_13180).
* 2-(alpha-Hydroxyethyl)thiamine diphosphate + Enzyme N6-(lipoyl)lysine <=> [Dihydrolipoyllysine-residue acetyltransferase] S-acetyldihydrolipoyllysine + Thiamin diphosphate (R03270, EC 1.2.4.1). Catalysed by pyruvate dehydrogenase E1 component: aceE.
* Oxaloacetate => Phosphoenolpyruvate. GTP + Oxaloacetate <=> GDP + Phosphoenolpyruvate + CO2 (R00431, EC 4.1.1.32). Catalysed by phosphoenolpyruvate carboxykinase (GTP): N8I84_25265.
* Oxaloacetate => Phosphoenolpyruvate. ITP + Oxaloacetate <=> IDP + Phosphoenolpyruvate + CO2 (R00726, EC 4.1.1.32). Catalysed by phosphoenolpyruvate carboxykinase (GTP): N8I84_25265.

[Modules complete in this genome]
* Citrate cycle, first carbon oxidation, oxaloacetate => 2-oxoglutarate (M00010)
* Citrate cycle, second carbon oxidation, 2-oxoglutarate => oxaloacetate (M00011)
* Gluconeogenesis, oxaloacetate => fructose-6P (M00003)
* Citrate cycle (TCA cycle, Krebs cycle) (M00009)
